MapMan bin: Phytohormone action > strigolactone > perception and signal transduction > signal modulator (SMXL)
Species: Asparagus officinalis
Database: MapMan bin assignment (PLAZA 5.0)
Identifier: 11.9.2.3
Parent bin: Phytohormone action > strigolactone > perception and signal transduction

Genes assigned to this bin (4):
evm.TU.AsparagusV1_01.640.V1.1, evm.TU.AsparagusV1_02.773.V1.1, evm.TU.AsparagusV1_04.726.V1.1, evm.TU.AsparagusV1_05.2414.V1.1
